AGORA2 Tessaracoccus massiliensis SIT6: Fatty acid synthesis
Organism: Tessaracoccus massiliensis SIT6
109 reactions and 13 genes.

- 2-methylpropionyl-ACP,isobutyryl-ACP + proton + Malonyl-[acyl-carrier protein] → 4-methyl-3-oxo-pentanoyl-ACP + acyl carrier protein + Carbon dioxide in the cytosol. 2-methylpropionyl-ACPmalonyl-[acyl-carrier-protein] C-acyltransferase (decarboxylating) (EC 2.3.1.41), encoded by BN1186_RS12990 and BN1186_RS12980.
- 4-methyl-3-oxo-pentanoyl-ACP + proton + Nicotinamide adenine dinucleotide phosphate - reduced ⇌ 4-methyl-3-hydroxy-pentanoyl-ACP + Nicotinamide adenine dinucleotide phosphate in the cytosol. 4-methyl-3-oxo-pentanoyl-ACPNADP+ oxidoreductase (EC 1.1.1.100), encoded by BN1186_RS02755 or BN1186_RS03375 or BN1186_RS11020 or BN1186_RS02495.
- 3-methylbutanoyl-ACP,isovaleryl-ACP + proton + Malonyl-[acyl-carrier protein] → 5-methyl-3-oxo-hexanoyl-ACP + acyl carrier protein + Carbon dioxide in the cytosol. 3-methylbutanoyl-ACPmalonyl-[acyl-carrier-protein] C-acyltransferase (decarboxylating) (EC 2.3.1.41), encoded by BN1186_RS12990 and BN1186_RS12980.
- 5-methyl-3-oxo-hexanoyl-ACP + proton + Nicotinamide adenine dinucleotide phosphate - reduced ⇌ 5-methyl-3-hydroxy-hexanoyl-ACP + Nicotinamide adenine dinucleotide phosphate in the cytosol. 5-methyl-3-oxo-hexanoyl-ACPNADP+ oxidoreductase (EC 1.1.1.100), encoded by BN1186_RS03375 or BN1186_RS11020 or BN1186_RS02495 or BN1186_RS02755.
- 5-methyl-3-hydroxy-hexanoyl-ACP → 5-methyl-trans-hex-2-enoyl-ACP + Water in the cytosol. 5-methyl-3-hydroxy-hexanoyl-ACP hydro-lyase (EC 4.2.1.59), no gene assigned.
- 5-methyl-trans-hex-2-enoyl-ACP + proton + Nicotinamide adenine dinucleotide - reduced → 5-methyl-hexanoyl-ACP + Nicotinamide adenine dinucleotide in the cytosol. 5-methyl-trans-hex-2-enoyl-ACPNAD+ oxidoreductase (A-specific) (EC 1.3.1.9), encoded by BN1186_RS11025.
- 5-methyl-hexanoyl-ACP + proton + Malonyl-[acyl-carrier protein] → 7-methyl-3-oxo-octanoyl-ACP + acyl carrier protein + Carbon dioxide in the cytosol. 5-methyl-hexanoyl-ACPmalonyl-[acyl-carrier-protein] C-acyltransferase (decarboxylating) (EC 2.3.1.41), encoded by BN1186_RS12980 and BN1186_RS12990.
- 7-methyl-3-oxo-octanoyl-ACP + proton + Nicotinamide adenine dinucleotide phosphate - reduced ⇌ 7-methyl-3-hydroxy-octanoyl-ACP + Nicotinamide adenine dinucleotide phosphate in the cytosol. 7-methyl-3-oxo-octanoyl-ACPNADP+ oxidoreductase (EC 1.1.1.100), encoded by BN1186_RS02755 or BN1186_RS03375 or BN1186_RS11020 or BN1186_RS02495.
- 7-methyl-3-hydroxy-octanoyl-ACP → 7-methyl-trans-oct-2-enoyl-ACP + Water in the cytosol. 7-methyl-3-hydroxy-octanoyl-ACP hydro-lyase (EC 4.2.1.59), no gene assigned.
- 7-methyl-trans-oct-2-enoyl-ACP + proton + Nicotinamide adenine dinucleotide - reduced → 7-methyl-octanoyl-ACP + Nicotinamide adenine dinucleotide in the cytosol. 7-methyl-trans-oct-2-enoyl-ACPNAD+ oxidoreductase (A-specific) (EC 1.3.1.9), encoded by BN1186_RS11025.
- 7-methyl-octanoyl-ACP + proton + Malonyl-[acyl-carrier protein] → 9-methyl-3-oxo-decanoyl-ACP + acyl carrier protein + Carbon dioxide in the cytosol. 7-methyl-octanoyl-ACPmalonyl-[acyl-carrier-protein] C-acyltransferase (decarboxylating) (EC 2.3.1.41), encoded by BN1186_RS12990 and BN1186_RS12980.
- 9-methyl-3-oxo-decanoyl-ACP + proton + Nicotinamide adenine dinucleotide phosphate - reduced ⇌ 9-methyl-3-hydroxy-decanoyl-ACP + Nicotinamide adenine dinucleotide phosphate in the cytosol. 9-methyl-3-oxo-decanoyl-ACPNADP+ oxidoreductase (EC 1.1.1.100), encoded by BN1186_RS03375 or BN1186_RS11020 or BN1186_RS02495 or BN1186_RS02755.
- 9-methyl-3-hydroxy-decanoyl-ACP → 9-methyl-trans-dec-2-enoyl-ACP + Water in the cytosol. 9-methyl-3-hydroxy-decanoyl-ACP hydro-lyase (EC 4.2.1.59), no gene assigned.
- 9-methyl-trans-dec-2-enoyl-ACP + proton + Nicotinamide adenine dinucleotide - reduced → 9-methyl-decanoyl-ACP + Nicotinamide adenine dinucleotide in the cytosol. 9-methyl-trans-dec-2-enoyl-ACPNAD+ oxidoreductase (A-specific) (EC 1.3.1.9), encoded by BN1186_RS11025.
- 9-methyl-decanoyl-ACP + proton + Malonyl-[acyl-carrier protein] → 11-methyl-3-oxo-dodecanoyl-ACP + acyl carrier protein + Carbon dioxide in the cytosol. 9-methyl-decanoyl-ACPmalonyl-[acyl-carrier-protein] C-acyltransferase (decarboxylating) (EC 2.3.1.41), encoded by BN1186_RS12980 and BN1186_RS12990.
- 11-methyl-3-oxo-dodecanoyl-ACP + proton + Nicotinamide adenine dinucleotide phosphate - reduced ⇌ 11-methyl-3-hydroxy-dodecanoyl-ACP + Nicotinamide adenine dinucleotide phosphate in the cytosol. 11-methyl-3-oxo-dodecanoyl-ACPNADP+ oxidoreductase (EC 1.1.1.100), encoded by BN1186_RS02755 or BN1186_RS03375 or BN1186_RS02495 or BN1186_RS11020.
- 11-methyl-3-hydroxy-dodecanoyl-ACP → 11-methyl-trans-dodec-2-enoyl-ACP + Water in the cytosol. 11-methyl-3-hydroxy-dodecanoyl-ACP hydro-lyase (EC 4.2.1.59), no gene assigned.
- 11-methyl-trans-dodec-2-enoyl-ACP + proton + Nicotinamide adenine dinucleotide - reduced → 11-methyl-dodecanoyl-ACP + Nicotinamide adenine dinucleotide in the cytosol. 11-methyl-trans-dodec-2-enoyl-ACPNAD+ oxidoreductase (A-specific) (EC 1.3.1.9), encoded by BN1186_RS11025.
- 11-methyl-dodecanoyl-ACP + proton + Malonyl-[acyl-carrier protein] → 13-methyl-3-oxo-tetra-decanoyl-ACP + acyl carrier protein + Carbon dioxide in the cytosol. 11-methyl-dodecanoyl-ACPmalonyl-[acyl-carrier-protein] C-acyltransferase (decarboxylating) (EC 2.3.1.41), encoded by BN1186_RS12990 and BN1186_RS12980.
- 13-methyl-3-oxo-tetra-decanoyl-ACP + proton + Nicotinamide adenine dinucleotide phosphate - reduced ⇌ 13-methyl-3-hydroxy-tetra-decanoyl-ACP + Nicotinamide adenine dinucleotide phosphate in the cytosol. 13-methyl-3-oxo-tetra-decanoyl-ACPNADP+ oxidoreductase (EC 1.1.1.100), encoded by BN1186_RS11020 or BN1186_RS02495 or BN1186_RS03375 or BN1186_RS02755.
- 13-methyl-3-hydroxy-tetra-decanoyl-ACP → 13-methyl-trans-tetra-dec-2-enoyl-ACP + Water in the cytosol. 13-methyl-3-hydroxy-tetra-decanoyl-ACP hydro-lyase (EC 4.2.1.59), no gene assigned.
- 13-methyl-trans-tetra-dec-2-enoyl-ACP + proton + Nicotinamide adenine dinucleotide - reduced → 13-methyl-tetra-decanoyl-ACP + Nicotinamide adenine dinucleotide in the cytosol. 13-methyl-trans-tetra-dec-2-enoyl-ACPNAD+ oxidoreductase (A-specific) (EC 1.3.1.9), encoded by BN1186_RS11025.
- 13-methyl-tetra-decanoyl-ACP + proton + Malonyl-[acyl-carrier protein] → 15-methyl-3-oxo-hexa-decanoyl-ACP + acyl carrier protein + Carbon dioxide in the cytosol. 13-methyl-tetra-decanoyl-ACPmalonyl-[acyl-carrier-protein] C-acyltransferase (decarboxylating) (EC 2.3.1.41), encoded by BN1186_RS12990 and BN1186_RS12980.
- 15-methyl-3-oxo-hexa-decanoyl-ACP + proton + Nicotinamide adenine dinucleotide phosphate - reduced ⇌ 15-methyl-3-hydroxy-hexa-decanoyl-ACP + Nicotinamide adenine dinucleotide phosphate in the cytosol. 15-methyl-3-oxo-hexa-decanoyl-ACPNADP+ oxidoreductase (EC 1.1.1.100), encoded by BN1186_RS02755 or BN1186_RS11020 or BN1186_RS02495 or BN1186_RS03375.
- 15-methyl-3-hydroxy-hexa-decanoyl-ACP → 15-methyl-trans-hexa-dec-2-enoyl-ACP + Water in the cytosol. 15-methyl-3-hydroxy-hexa-decanoyl-ACP hydro-lyase (EC 4.2.1.59), no gene assigned.
- 15-methyl-trans-hexa-dec-2-enoyl-ACP + proton + Nicotinamide adenine dinucleotide - reduced → 15-methyl-hexa-decanoyl-ACP + Nicotinamide adenine dinucleotide in the cytosol. 15-methyl-trans-hexa-dec-2-enoyl-ACPNAD+ oxidoreductase (A-specific) (EC 1.3.1.9), encoded by BN1186_RS11025.
- 2-methylbutanoyl-ACP,2-methylbutyryl-ACP + proton + Malonyl-[acyl-carrier protein] → 4-methyl-3-oxo-hexanoyl-ACP + acyl carrier protein + Carbon dioxide in the cytosol. 4-methyl-3-oxo-hexanoyl-ACPmalonyl-[acyl-carrier-protein] C-acyltransferase (decarboxylating) (EC 2.3.1.41), encoded by BN1186_RS12980 and BN1186_RS12990.
- 4-methyl-3-oxo-hexanoyl-ACP + proton + Nicotinamide adenine dinucleotide phosphate - reduced ⇌ 4-methyl-3-hydroxy-hexanoyl-ACP + Nicotinamide adenine dinucleotide phosphate in the cytosol. 4-methyl-3-oxo-hexanoyl-ACPNADP+ oxidoreductase (EC 1.1.1.100), encoded by BN1186_RS02755 or BN1186_RS03375 or BN1186_RS02495 or BN1186_RS11020.
- 4-methyl-3-hydroxy-hexanoyl-ACP → 4-methyl-trans-hex-2-enoyl-ACP + Water in the cytosol. 4-methyl-3-hydroxy-hexanoyl-ACP hydro-lyase (EC 4.2.1.59), no gene assigned.
- 4-methyl-trans-hex-2-enoyl-ACP + proton + Nicotinamide adenine dinucleotide - reduced → 4-methyl-hexanoyl-ACP + Nicotinamide adenine dinucleotide in the cytosol. 4-methyl-trans-hex-2-enoyl-ACPNAD+ oxidoreductase (A-specific) (EC 1.3.1.9), encoded by BN1186_RS11025.
- 4-methyl-hexanoyl-ACP + proton + Malonyl-[acyl-carrier protein] → 6-methyl-3-oxo-octanoyl-ACP + acyl carrier protein + Carbon dioxide in the cytosol. 4-methyl-hexanoyl-ACPmalonyl-[acyl-carrier-protein] C-acyltransferase (decarboxylating) (EC 2.3.1.41), encoded by BN1186_RS12990 and BN1186_RS12980.
- 6-methyl-3-oxo-octanoyl-ACP + proton + Nicotinamide adenine dinucleotide phosphate - reduced ⇌ 6-methyl-3-hydroxy-octanoyl-ACP + Nicotinamide adenine dinucleotide phosphate in the cytosol. 6-methyl-3-oxo-octanoyl-ACPNADP+ oxidoreductase (EC 1.1.1.100), encoded by BN1186_RS03375 or BN1186_RS11020 or BN1186_RS02495 or BN1186_RS02755.
- 6-methyl-3-hydroxy-octanoyl-ACP → 6-methyl-trans-oct-2-enoyl-ACP + Water in the cytosol. 6-methyl-3-hydroxy-octanoyl-ACP hydro-lyase (EC 4.2.1.59), no gene assigned.
- 6-methyl-trans-oct-2-enoyl-ACP + proton + Nicotinamide adenine dinucleotide - reduced → 6-methyl-octanoyl-ACP + Nicotinamide adenine dinucleotide in the cytosol. 6-methyl-trans-oct-2-enoyl-ACPNAD+ oxidoreductase (A-specific) (EC 1.3.1.9), encoded by BN1186_RS11025.
- 6-methyl-octanoyl-ACP + proton + Malonyl-[acyl-carrier protein] → 8-methyl-3-oxo-decanoyl-ACP + acyl carrier protein + Carbon dioxide in the cytosol. 6-methyl-octanoyl-ACPmalonyl-[acyl-carrier-protein] C-acyltransferase (decarboxylating) (EC 2.3.1.41), encoded by BN1186_RS12980 and BN1186_RS12990.
- 8-methyl-3-oxo-decanoyl-ACP + proton + Nicotinamide adenine dinucleotide phosphate - reduced ⇌ 8-methyl-3-hydroxy-decanoyl-ACP + Nicotinamide adenine dinucleotide phosphate in the cytosol. 8-methyl-3-oxo-decanoyl-ACPNADP+ oxidoreductase (EC 1.1.1.100), encoded by BN1186_RS02755 or BN1186_RS11020 or BN1186_RS02495 or BN1186_RS03375.
- 8-methyl-3-hydroxy-decanoyl-ACP → 8-methyl-trans-dec-2-enoyl-ACP + Water in the cytosol. 8-methyl-3-hydroxy-decanoyl-ACP hydro-lyase (EC 4.2.1.59), no gene assigned.
- 8-methyl-trans-dec-2-enoyl-ACP + proton + Nicotinamide adenine dinucleotide - reduced → 8-methyl-decanoyl-ACP + Nicotinamide adenine dinucleotide in the cytosol. 8-methyl-trans-dec-2-enoyl-ACPNAD+ oxidoreductase (A-specific) (EC 1.3.1.9), encoded by BN1186_RS11025.
- 8-methyl-decanoyl-ACP + proton + Malonyl-[acyl-carrier protein] → 10-methyl-3-oxo-dodecanoyl-ACP + acyl carrier protein + Carbon dioxide in the cytosol. 8-methyl-decanoyl-ACPmalonyl-[acyl-carrier-protein] C-acyltransferase (decarboxylating) (EC 2.3.1.41), encoded by BN1186_RS12980 and BN1186_RS12990.
- 10-methyl-3-oxo-dodecanoyl-ACP + proton + Nicotinamide adenine dinucleotide phosphate - reduced ⇌ 10-methyl-3-hydroxy-dodecanoyl-ACP + Nicotinamide adenine dinucleotide phosphate in the cytosol. 10-methyl-3-oxo-dodecanoyl-ACPNADP+ oxidoreductase (EC 1.1.1.100), encoded by BN1186_RS02755 or BN1186_RS03375 or BN1186_RS11020 or BN1186_RS02495.
- 10-methyl-3-hydroxy-dodecanoyl-ACP → 10-methyl-trans-dodec-2-enoyl-ACP + Water in the cytosol. 10-methyl-3-hydroxy-dodecanoyl-ACP hydro-lyase (EC 4.2.1.59), no gene assigned.
- 10-methyl-trans-dodec-2-enoyl-ACP + proton + Nicotinamide adenine dinucleotide - reduced → 10-methyl-dodecanoyl-ACP + Nicotinamide adenine dinucleotide in the cytosol. 10-methyl-trans-dodec-2-enoyl-ACPNAD+ oxidoreductase (A-specific) (EC 1.3.1.9), encoded by BN1186_RS11025.
- 10-methyl-dodecanoyl-ACP + proton + Malonyl-[acyl-carrier protein] → 12-methyl-3-oxo-tetra-decanoyl-ACP + acyl carrier protein + Carbon dioxide in the cytosol. 10-methyl-dodecanoyl-ACPmalonyl-[acyl-carrier-protein] C-acyltransferase (decarboxylating) (EC 2.3.1.41), encoded by BN1186_RS12990 and BN1186_RS12980.
- 12-methyl-3-oxo-tetra-decanoyl-ACP + proton + Nicotinamide adenine dinucleotide phosphate - reduced ⇌ 12-methyl-3-hydroxy-tetra-decanoyl-ACP + Nicotinamide adenine dinucleotide phosphate in the cytosol. 12-methyl-3-oxo-tetra-decanoyl-ACPNADP+ oxidoreductase (EC 1.1.1.100), encoded by BN1186_RS02755 or BN1186_RS11020 or BN1186_RS02495 or BN1186_RS03375.
- 12-methyl-3-hydroxy-tetra-decanoyl-ACP → 12-methyl-trans-tetra-dec-2-enoyl-ACP + Water in the cytosol. 12-methyl-3-hydroxy-tetra-decanoyl-ACP hydro-lyase (EC 4.2.1.59), no gene assigned.
- 12-methyl-trans-tetra-dec-2-enoyl-ACP + proton + Nicotinamide adenine dinucleotide - reduced → 12-methyl-tetra-decanoyl-ACP + Nicotinamide adenine dinucleotide in the cytosol. 12-methyl-trans-tetra-dec-2-enoyl-ACPNAD+ oxidoreductase (A-specific) (EC 1.3.1.9), encoded by BN1186_RS11025.
- 12-methyl-tetra-decanoyl-ACP + proton + Malonyl-[acyl-carrier protein] → 14-methyl-3-oxo-hexa-decanoyl-ACP + acyl carrier protein + Carbon dioxide in the cytosol. 12-methyl-tetra-decanoyl-ACPmalonyl-[acyl-carrier-protein] C-acyltransferase (decarboxylating) (EC 2.3.1.41), encoded by BN1186_RS12980 and BN1186_RS12990.
- 14-methyl-3-oxo-hexa-decanoyl-ACP + proton + Nicotinamide adenine dinucleotide phosphate - reduced ⇌ 14-methyl-3-hydroxy-hexa-decanoyl-ACP + Nicotinamide adenine dinucleotide phosphate in the cytosol. 14-methyl-3-oxo-hexa-decanoyl-ACPNADP+ oxidoreductase (EC 1.1.1.100), encoded by BN1186_RS02755 or BN1186_RS02495 or BN1186_RS11020 or BN1186_RS03375.
- 14-methyl-3-hydroxy-hexa-decanoyl-ACP → 14-methyl-trans-hexa-dec-2-enoyl-ACP + Water in the cytosol. 14-methyl-3-hydroxy-hexa-decanoyl-ACP hydro-lyase (EC 4.2.1.59), no gene assigned.
- 14-methyl-trans-hexa-dec-2-enoyl-ACP + proton + Nicotinamide adenine dinucleotide - reduced → 14-methyl-hexa-decanoyl-ACP + Nicotinamide adenine dinucleotide in the cytosol. 14-methyl-trans-hexa-dec-2-enoyl-ACPNAD+ oxidoreductase (A-specific) (EC 1.3.1.9), encoded by BN1186_RS11025.
- proton + Nicotinamide adenine dinucleotide - reduced + trans-Dec-2-enoyl-[acyl-carrier protein] → Decanoyl-ACP (n-C10:0ACP) + Nicotinamide adenine dinucleotide in the cytosol. enoyl-[acyl-carrier-protein] reductase (NADH) (n-C10:0) (EC 1.3.1.9), encoded by BN1186_RS11025.
- Decanoyl-ACP (n-C10:0ACP) + proton + Malonyl-[acyl-carrier protein] → 3-Oxododecanoyl-[acyl-carrier protein] + acyl carrier protein + Carbon dioxide in the cytosol. 3-oxoacyl-[acyl-carrier-protein] synthase (n-C12:0) (EC 2.3.1.41), encoded by BN1186_RS12980 and BN1186_RS12990.
- 3-Oxododecanoyl-[acyl-carrier protein] + proton + Nicotinamide adenine dinucleotide phosphate - reduced ⇌ (R)-3-Hydroxydodecanoyl-[acyl-carrier protein] + Nicotinamide adenine dinucleotide phosphate in the cytosol. 3-oxoacyl-[acyl-carrier-protein] reductase (n-C12:0) (EC 1.1.1.100), encoded by BN1186_RS02755 or BN1186_RS03375 or BN1186_RS11020 or BN1186_RS02495.
- 10-methyl-trans-undec-2-enoyl-ACP + proton + Nicotinamide adenine dinucleotide - reduced → 10-methyl-undecanoyl-ACP + Nicotinamide adenine dinucleotide in the cytosol. 10-methyl-trans-undec-2-enoyl-ACPNAD+ oxidoreductase (A-specific) (EC 1.3.1.9), encoded by BN1186_RS11025.
- 10-methyl-undecanoyl-ACP + proton + Malonyl-[acyl-carrier protein] → 12-methyl-3-oxo-tridecanoyl-ACP + acyl carrier protein + Carbon dioxide in the cytosol. 10-methyl-undecanoyl-ACPmalonyl-[acyl-carrier-protein] C-acyltransferase (decarboxylating) (EC 2.3.1.41), encoded by BN1186_RS12980 and BN1186_RS12990.
- 12-methyl-3-oxo-tridecanoyl-ACP + proton + Nicotinamide adenine dinucleotide phosphate - reduced ⇌ 12-methyl-3-hydroxy-tridecanoyl-ACP + Nicotinamide adenine dinucleotide phosphate in the cytosol. 12-methyl-3-oxo-tridecanoyl-ACPNADP+ oxidoreductase (EC 1.1.1.100), encoded by BN1186_RS03375 or BN1186_RS02495 or BN1186_RS11020 or BN1186_RS02755.
- proton + Nicotinamide adenine dinucleotide - reduced + trans-Dodec-2-enoyl-[acyl-carrier protein] → Dodecanoyl-ACP (n-C12:0ACP) + Nicotinamide adenine dinucleotide in the cytosol. enoyl-[acyl-carrier-protein] reductase (NADH) (n-C12:0) (EC 1.3.1.9), encoded by BN1186_RS11025.
- Dodecanoyl-ACP (n-C12:0ACP) + proton + Malonyl-[acyl-carrier protein] → 3-Oxotetradecanoyl-[acyl-carrier protein] + acyl carrier protein + Carbon dioxide in the cytosol. 3-oxoacyl-[acyl-carrier-protein] synthase (n-C14:0) (EC 2.3.1.41), encoded by BN1186_RS12990 and BN1186_RS12980.
- 3-Oxotetradecanoyl-[acyl-carrier protein] + proton + Nicotinamide adenine dinucleotide phosphate - reduced ⇌ (R)-3-Hydroxytetradecanoyl-[acyl-carrier protein] + Nicotinamide adenine dinucleotide phosphate in the cytosol. 3-oxoacyl-[acyl-carrier-protein] reductase (n-C14:0) (EC 1.1.1.100), encoded by BN1186_RS11020 or BN1186_RS02495 or BN1186_RS03375 or BN1186_RS02755.
- 12-methyl-trans-tridec-2-enoyl-ACP + proton + Nicotinamide adenine dinucleotide - reduced → 12-methyl-tridecanoyl-ACP + Nicotinamide adenine dinucleotide in the cytosol. 12-methyl-trans-tridec-2-enoyl-ACPNAD+ oxidoreductase (A-specific) (EC 1.3.1.9), encoded by BN1186_RS11025.
- 12-methyl-tridecanoyl-ACP + proton + Malonyl-[acyl-carrier protein] → 14-methyl-3-oxo-pentadecanoyl-ACP + acyl carrier protein + Carbon dioxide in the cytosol. 12-methyl-tridecanoyl-ACPmalonyl-[acyl-carrier-protein] C-acyltransferase (decarboxylating) (EC 2.3.1.41), encoded by BN1186_RS12980 and BN1186_RS12990.
- 14-methyl-3-oxo-pentadecanoyl-ACP + proton + Nicotinamide adenine dinucleotide phosphate - reduced ⇌ 14-methyl-3-hydroxy-pentadecanoyl-ACP + Nicotinamide adenine dinucleotide phosphate in the cytosol. 14-methyl-3-oxo-pentadecanoyl-ACPNADP+ oxidoreductase (EC 1.1.1.100), encoded by BN1186_RS03375 or BN1186_RS02495 or BN1186_RS11020 or BN1186_RS02755.
- proton + Nicotinamide adenine dinucleotide - reduced + trans-Tetradec-2-enoyl-[acyl-carrier protein] → Myristoyl-ACP (n-C14:0ACP) + Nicotinamide adenine dinucleotide in the cytosol. enoyl-[acyl-carrier-protein] reductase (NADH) (n-C14:0) (EC 1.3.1.9), encoded by BN1186_RS11025.
- proton + Malonyl-[acyl-carrier protein] + Myristoyl-ACP (n-C14:0ACP) → 3-Oxohexadecanoyl-[acyl-carrier protein] + acyl carrier protein + Carbon dioxide in the cytosol. 3-oxoacyl-[acyl-carrier-protein] synthase (n-C16:0) (EC 2.3.1.41), encoded by BN1186_RS12980 and BN1186_RS12990.
- 3-Oxohexadecanoyl-[acyl-carrier protein] + proton + Nicotinamide adenine dinucleotide phosphate - reduced ⇌ R-3-hydroxypalmitoyl-[acyl-carrier protein] + Nicotinamide adenine dinucleotide phosphate in the cytosol. 3-oxoacyl-[acyl-carrier-protein] reductase (n-C16:0) (EC 1.1.1.100), encoded by BN1186_RS11020 or BN1186_RS02495 or BN1186_RS03375 or BN1186_RS02755.
- 14-methyl-trans-pentadec-2-enoyl-ACP + proton + Nicotinamide adenine dinucleotide - reduced → 14-methyl-pentadecanoyl-ACP + Nicotinamide adenine dinucleotide in the cytosol. 14-methyl-trans-pentadec-2-enoyl-ACPNAD+ oxidoreductase (A-specific) (EC 1.3.1.9), encoded by BN1186_RS11025.
- proton + Nicotinamide adenine dinucleotide - reduced + trans-Hexadec-2-enoyl-[acyl-carrier protein] → Nicotinamide adenine dinucleotide + Palmitoyl-ACP (n-C16:0ACP) in the cytosol. enoyl-[acyl-carrier-protein] reductase (NADH) (n-C16:0) (EC 1.3.1.9), encoded by BN1186_RS11025.
- proton + Malonyl-[acyl-carrier protein] + Palmitoyl-ACP (n-C16:0ACP) → 3-Oxooctadecanoyl-[acyl-carrier protein] + acyl carrier protein + Carbon dioxide in the cytosol. 3-oxoacyl-[acyl-carrier-protein] synthase (n-C18:0) (EC 2.3.1.41), encoded by BN1186_RS12990 and BN1186_RS12980.
- 3-Oxooctadecanoyl-[acyl-carrier protein] + proton + Nicotinamide adenine dinucleotide phosphate - reduced ⇌ (R)-3-Hydroxyoctadecanoyl-[acyl-carrier protein] + Nicotinamide adenine dinucleotide phosphate in the cytosol. 3-oxoacyl-[acyl-carrier-protein] reductase (n-C18:0) (EC 1.1.1.100), encoded by BN1186_RS02755 or BN1186_RS03375 or BN1186_RS11020 or BN1186_RS02495.
- proton + Nicotinamide adenine dinucleotide - reduced + trans-octadec-2-enoyl-[acyl-carrier protein] → Nicotinamide adenine dinucleotide + Octadecanoyl-ACP (n-C18:0ACP) in the cytosol. enoyl-[acyl-carrier-protein] reductase (NADH) (n-C18:0) (EC 1.3.1.9), encoded by BN1186_RS11025.
- But-2-enoyl-[acyl-carrier protein] + proton + Nicotinamide adenine dinucleotide - reduced → Butyryl-ACP (n-C4:0ACP) + Nicotinamide adenine dinucleotide in the cytosol. enoyl-[acyl-carrier-protein] reductase (NADH) (n-C4:0) (EC 1.3.1.9), encoded by BN1186_RS11025.
- Butyryl-ACP (n-C4:0ACP) + proton + Malonyl-[acyl-carrier protein] → 3-Oxohexanoyl-[acyl-carrier protein] + acyl carrier protein + Carbon dioxide in the cytosol. 3-oxoacyl-[acyl-carrier-protein] synthase (n-C6:0) (EC 2.3.1.41), encoded by BN1186_RS12980 and BN1186_RS12990.
- 3-Oxohexanoyl-[acyl-carrier protein] + proton + Nicotinamide adenine dinucleotide phosphate - reduced ⇌ (R)-3-Hydroxyhexanoyl-[acyl-carrier protein] + Nicotinamide adenine dinucleotide phosphate in the cytosol. 3-oxoacyl-[acyl-carrier-protein] reductase (n-C6:0) (EC 1.1.1.100), encoded by BN1186_RS11020 or BN1186_RS02495 or BN1186_RS03375 or BN1186_RS02755.
- 4-methyl-trans-pent-2-enoyl-ACP + proton + Nicotinamide adenine dinucleotide - reduced → 4-methyl-pentanoyl-ACP + Nicotinamide adenine dinucleotide in the cytosol. 4-methyl-trans-pent-2-enoyl-ACPNAD+ oxidoreductase (A-specific) (EC 1.3.1.9), encoded by BN1186_RS11025.
- 4-methyl-pentanoyl-ACP + proton + Malonyl-[acyl-carrier protein] → 6-methyl-3-oxo-heptanoyl-ACP + acyl carrier protein + Carbon dioxide in the cytosol. 4-methyl-pentanoyl-ACPmalonyl-[acyl-carrier-protein] C-acyltransferase (decarboxylating) (EC 2.3.1.41), encoded by BN1186_RS12990 and BN1186_RS12980.
- 6-methyl-3-oxo-heptanoyl-ACP + proton + Nicotinamide adenine dinucleotide phosphate - reduced ⇌ 6-methyl-3-hydroxy-heptanoyl-ACP + Nicotinamide adenine dinucleotide phosphate in the cytosol. 6-methyl-3-oxo-heptanoyl-ACPNADP+ oxidoreductase (EC 1.1.1.100), encoded by BN1186_RS02755 or BN1186_RS03375 or BN1186_RS11020 or BN1186_RS02495.
- proton + Nicotinamide adenine dinucleotide - reduced + trans-Hex-2-enoyl-[acyl-carrier protein] → Hexanoyl-ACP (n-C6:0ACP) + Nicotinamide adenine dinucleotide in the cytosol. enoyl-[acyl-carrier-protein] reductase (NADH) (n-C6:0) (EC 1.3.1.9), encoded by BN1186_RS11025.
- proton + Hexanoyl-ACP (n-C6:0ACP) + Malonyl-[acyl-carrier protein] → 3-Oxooctanoyl-[acyl-carrier protein] + acyl carrier protein + Carbon dioxide in the cytosol. 3-oxoacyl-[acyl-carrier-protein] synthase (n-C8:0) (EC 2.3.1.41), encoded by BN1186_RS12980 and BN1186_RS12990.
- 3-Oxooctanoyl-[acyl-carrier protein] + proton + Nicotinamide adenine dinucleotide phosphate - reduced ⇌ (R)-3-Hydroxyoctanoyl-[acyl-carrier protein] + Nicotinamide adenine dinucleotide phosphate in the cytosol. 3-oxoacyl-[acyl-carrier-protein] reductase (n-C8:0) (EC 1.1.1.100), encoded by BN1186_RS02755 or BN1186_RS03375 or BN1186_RS02495 or BN1186_RS11020.
- 6-methyl-trans-hept-2-enoyl-ACP + proton + Nicotinamide adenine dinucleotide - reduced → 6-methyl-heptanoyl-ACP + Nicotinamide adenine dinucleotide in the cytosol. 6-methyl-trans-hept-2-enoyl-ACPNAD+ oxidoreductase (A-specific) (EC 1.3.1.9), encoded by BN1186_RS11025.
- 6-methyl-heptanoyl-ACP + proton + Malonyl-[acyl-carrier protein] → 8-methyl-3-oxo-nonanoyl-ACP + acyl carrier protein + Carbon dioxide in the cytosol. 6-methyl-heptanoyl-ACPmalonyl-[acyl-carrier-protein] C-acyltransferase (decarboxylating) (EC 2.3.1.41), encoded by BN1186_RS12990 and BN1186_RS12980.
- 8-methyl-3-oxo-nonanoyl-ACP + proton + Nicotinamide adenine dinucleotide phosphate - reduced ⇌ 8-methyl-3-hydroxy-nonanoyl-ACP + Nicotinamide adenine dinucleotide phosphate in the cytosol. 8-methyl-3-oxo-nonanoyl-ACPNADP+ oxidoreductase (EC 1.1.1.100), encoded by BN1186_RS02755 or BN1186_RS03375 or BN1186_RS02495 or BN1186_RS11020.
- proton + Nicotinamide adenine dinucleotide - reduced + trans-Oct-2-enoyl-[acyl-carrier protein] → Nicotinamide adenine dinucleotide + Octanoyl-ACP (n-C8:0ACP) in the cytosol. enoyl-[acyl-carrier-protein] reductase (NADH) (n-C8:0) (EC 1.3.1.9), encoded by BN1186_RS11025.
- proton + Malonyl-[acyl-carrier protein] + Octanoyl-ACP (n-C8:0ACP) → 3-Oxodecanoyl-[acyl-carrier protein] + acyl carrier protein + Carbon dioxide in the cytosol. 3-oxoacyl-[acyl-carrier-protein] synthase (n-C10:0) (EC 2.3.1.41), encoded by BN1186_RS12980 and BN1186_RS12990.
- 3-Oxodecanoyl-[acyl-carrier protein] + proton + Nicotinamide adenine dinucleotide phosphate - reduced ⇌ (R)-3-Hydroxydecanoyl-[acyl-carrier protein] + Nicotinamide adenine dinucleotide phosphate in the cytosol. 3-oxoacyl-[acyl-carrier-protein] reductase (n-C10:0) (EC 1.1.1.100), encoded by BN1186_RS03375 or BN1186_RS11020 or BN1186_RS02495 or BN1186_RS02755.
- 8-methyl-trans-non-2-enoyl-ACP + proton + Nicotinamide adenine dinucleotide - reduced → 8-methyl-nonanoyl-ACP + Nicotinamide adenine dinucleotide in the cytosol. 8-methyl-trans-non-2-enoyl-ACPNAD+ oxidoreductase (A-specific) (EC 1.3.1.9), encoded by BN1186_RS11025.
- 8-methyl-nonanoyl-ACP + proton + Malonyl-[acyl-carrier protein] → 10-methyl-3-oxo-undecanoyl-ACP + acyl carrier protein + Carbon dioxide in the cytosol. 8-methyl-nonanoyl-ACPmalonyl-[acyl-carrier-protein] C-acyltransferase (decarboxylating) (EC 2.3.1.41), encoded by BN1186_RS12990 and BN1186_RS12980.
- 10-methyl-3-oxo-undecanoyl-ACP + proton + Nicotinamide adenine dinucleotide phosphate - reduced ⇌ 10-methyl-3-hydroxy-undecanoyl-ACP + Nicotinamide adenine dinucleotide phosphate in the cytosol. 10-methyl-3-oxo-undecanoyl-ACPNADP+ oxidoreductase (EC 1.1.1.100), encoded by BN1186_RS11020 or BN1186_RS02495 or BN1186_RS03375 or BN1186_RS02755.
- (S)-3-hydroxybutanoyl-CoA(4-) ⇌ crotonoyl-CoA(4-) + Water in the cytosol. 3-hydroxyacyl-CoA dehydratase (3-hydroxybutanoyl-CoA) (EC 4.2.1.17), encoded by BN1186_RS09245 or BN1186_RS05245 or BN1186_RS15230.
- 2-Methylprop-2-enoyl-CoA + Water → (S)-3-Hydroxyisobutyryl-CoA in the cytosol. 3-hydroxyacyl-CoA dehydratase (3-hydroxyisobutyryl-CoA) (EC 4.2.1.17), encoded by BN1186_RS15230 or BN1186_RS05245 or BN1186_RS09245.
- (S)-3-Hydroxyoctanoyl-CoA ⇌ Water + trans-Oct-2-enoyl-CoA in the cytosol. 3-hydroxyacyl-CoA dehydratase (3-hydroxyoctanoyl-CoA) (EC 4.2.1.17), encoded by BN1186_RS09245 or BN1186_RS15230 or BN1186_RS05245.
- (S)-3-Hydroxydecanoyl-CoA ⇌ trans-Dec-2-enoyl-CoA + Water in the cytosol. 3-hydroxyacyl-CoA dehydratase (3-hydroxydecanoyl-CoA) (EC 4.2.1.17), encoded by BN1186_RS09245 or BN1186_RS15230 or BN1186_RS05245.
- (S)-3-Hydroxydodecanoyl-CoA ⇌ trans-Dodec-2-enoyl-CoA + Water in the cytosol. 3-hydroxyacyl-CoA dehydratase (3-hydroxydodecanoyl-CoA) (EC 4.2.1.17), encoded by BN1186_RS05245 or BN1186_RS15230 or BN1186_RS09245.
- (S)-3-Hydroxytetradecanoyl-CoA ⇌ Water + trans-Tetradec-2-enoyl-CoA in the cytosol. 3-hydroxyacyl-CoA dehydratase (3-hydroxytetradecanoyl-CoA) (EC 4.2.1.17), encoded by BN1186_RS09245 or BN1186_RS05245 or BN1186_RS15230.
- (S)-3-Hydroxyhexadecanoyl-CoA ⇌ Water + trans-Hexadec-2-enoyl-CoA in the cytosol. 3-hydroxyacyl-CoA dehydratase (3-hydroxyhexadecanoyl-CoA) (EC 4.2.1.17), encoded by BN1186_RS09245 or BN1186_RS05245 or BN1186_RS15230.
- 2-methylcrotonoyl-CoA(4-) + Water ⇌ (2S,3S)-3-hydroxy-2-methylbutanoyl-CoA(4-) in the cytosol. 2-Methylprop-2-enoyl-CoA (2-Methylbut-2-enoyl-CoA) (EC 4.2.1.17), encoded by BN1186_RS05245 or BN1186_RS15230 or BN1186_RS09245.
- ATP + Coenzyme A + tetradecanoate (n-C14:0) → AMP + Diphosphate + Tetradecanoyl-CoA (n-C14:0CoA) in the cytosol. Fatty-Acid- Coenzyme A Ligase (Tetradecanoate) (EC 6.2.1.3), encoded by BN1186_RS01090 or BN1186_RS03710 or BN1186_RS11090.
- ATP + Coenzyme A + Hexadecanoate (n-C16:0) → AMP + Palmitoyl-CoA (n-C16:0CoA) + Diphosphate in the cytosol. C160 Fatty Acid Activation (EC 6.2.1.3), encoded by BN1186_RS01090 or BN1186_RS03710 or BN1186_RS11090.
- ATP + Coenzyme A + Hexadecenoate (n-C16:1) ⇌ AMP + Hexadecenoyl-CoA (n-C16:1CoA) + Diphosphate in the cytosol. Fatty-Acid- Coenzyme A Ligase (Hexadecenoate), encoded by BN1186_RS11090 or BN1186_RS03710 or BN1186_RS01090.
- ATP + Coenzyme A + octadecanoate (n-C18:0) → AMP + Diphosphate + Stearoyl-CoA (n-C18:0CoA) in the cytosol. C180 Fatty Acid Activation (EC 6.2.1.3), encoded by BN1186_RS11090 or BN1186_RS01090 or BN1186_RS03710.
- ATP + Coenzyme A + octadecenoate (n-C18:1) → AMP + Octadecenoyl-CoA (n-C18:1CoA) + Diphosphate in the cytosol. C181 Fatty Acid Activation (EC 6.2.1.3), encoded by BN1186_RS11090 or BN1186_RS03710 or BN1186_RS01090.
- ATP + Coenzyme A + Fatty acid (Anteiso-C15:0) ⇌ fa4coa,Anteiso-C15:0 CoA Anteisopentadecanoyl-CoA + AMP + Diphosphate in the cytosol. fatty-acid--CoA ligase (ANTEISO15) (EC 6.2.1.3), encoded by BN1186_RS01090 or BN1186_RS03710 or BN1186_RS11090.
- ATP + Coenzyme A + Fatty acid (Anteiso-C17:0) ⇌ fa12coa,Anteiso-C17:0 CoA Anteisoheptadecanoyl-CoA + AMP + Diphosphate in the cytosol. fatty-acid--CoA ligase (ANTEISO17) (EC 6.2.1.3), encoded by BN1186_RS11090 or BN1186_RS03710 or BN1186_RS01090.
- ATP + Coenzyme A + Fatty acid (Iso-C14:0) ⇌ AMP + fa1coa,Iso-C14:0 CoA Isotetradecanoyl-CoA + Diphosphate in the cytosol. fatty-acid--CoA ligase (ISO14) (EC 6.2.1.3), encoded by BN1186_RS01090 or BN1186_RS03710 or BN1186_RS11090.
- ATP + Coenzyme A + Fatty acid (Iso-C15:0) ⇌ AMP + fa3coa,Iso-C15:0 CoA Isopentadecanoyl-CoA + Diphosphate in the cytosol. fatty-acid--CoA ligase (ISO15) (EC 6.2.1.3), encoded by BN1186_RS11090 or BN1186_RS01090 or BN1186_RS03710.
- ATP + Coenzyme A + Fatty acid (iso-C16:0) ⇌ AMP + fa6coa,Iso-C16:0 CoA Isohexadecanoyl-CoA + Diphosphate in the cytosol. fatty-acid--CoA ligase (ISO16) (EC 6.2.1.3), encoded by BN1186_RS11090 or BN1186_RS01090 or BN1186_RS03710.
- ATP + Coenzyme A + Fatty acid (Iso-C17:0) ⇌ AMP + fa11coa, Iso-C17:0 CoA Isoheptadecanoyl-CoA + Diphosphate in the cytosol. fatty-acid--CoA ligase (ISO17) (EC 6.2.1.3), encoded by BN1186_RS11090 or BN1186_RS03710 or BN1186_RS01090.
- Acetyl-ACP + proton + Malonyl-[acyl-carrier protein] → acyl carrier protein + Acetoacetyl-ACP + Carbon dioxide in the cytosol. beta-ketoacyl-ACP synthase (EC 2.3.1.41), encoded by BN1186_RS12980 and BN1186_RS12990.
- Acetoacetyl-ACP + proton + Nicotinamide adenine dinucleotide phosphate - reduced ⇌ (3R)-3-Hydroxyacyl-[acyl-carrier protein] + Nicotinamide adenine dinucleotide phosphate in the cytosol. 3-oxoacyl-[acyl-carrier-protein] reductase (n-C4:0) (EC 1.1.1.100), encoded by BN1186_RS11020 or BN1186_RS02495 or BN1186_RS03375 or BN1186_RS02755.

Genes: BN1186_RS03375, BN1186_RS11020, BN1186_RS02495, BN1186_RS02755, BN1186_RS12980, BN1186_RS12990, BN1186_RS11025, BN1186_RS09245, BN1186_RS05245, BN1186_RS15230, BN1186_RS01090, BN1186_RS03710, BN1186_RS11090